MapMan bin: RNA processing > organelle machinery > RNA modification > C-to-U RNA editing > PPR-type RNA editing factor activities > RNA editing factor (CRR2)
Species: Asparagus officinalis
Database: MapMan bin assignment (PLAZA 5.0)
Identifier: 16.11.3.3.4.62
Parent bin: RNA processing > organelle machinery > RNA modification > C-to-U RNA editing > PPR-type RNA editing factor activities

Genes assigned to this bin (1):
- evm.TU.AsparagusV1_02.87.V1.1
